# Vesicle trafficking > post-Golgi trafficking > vesicle tethering > TRAPP-II complex-specific components > component TRS120/VAN4

Organism: Saccharum spontaneum
Source: MapMan bin assignment (PLAZA 5.0)

Genes assigned to this bin (3):
- Sspon.05G0007620-2D
- Sspon.05G0007630-1A
- Sspon.05G0007630-2C

Identifier: 22.3.4.6.1
Parent bin: Vesicle trafficking > post-Golgi trafficking > vesicle tethering > TRAPP-II complex-specific components
